Cell cycle organisation > DNA replication > maturation > ribonuclease H2 complex
Solanum tuberosum, MapMan bin assignment (PLAZA 5.0)

Identifier: 13.2.4.1
Parent bin: Cell cycle organisation > DNA replication > maturation
Child terms with annotated genes: Cell cycle organisation > DNA replication > maturation > ribonuclease H2 complex > subunit A (1); Cell cycle organisation > DNA replication > maturation > ribonuclease H2 complex > subunit B (1)

Cell cycle organisation > DNA replication > maturation > ribonuclease H2 complex > subunit A (1):
- LOC102581592 (ribonuclease H2 subunit A)

Cell cycle organisation > DNA replication > maturation > ribonuclease H2 complex > subunit B (1):
LOC102583627
